EMBL GEMs Agreia bicolorata VKM Ac 1804, a genome-scale metabolic model of Agreia bicolorata VKM Ac 1804: subsystems with one or two reactions
The model file names no subsystems; reactions are grouped by the subsystem or pathway that their identifiers have in BiGG, VMH, KEGG or MetaCyc, so a group may be only a fragment of its pathway.

1 2 Propanediol Catabolism
1. R Propane 1 2 diol dehydratase
   (R)-Propane-1,2-diol -> H2O + Propanal  (cytosol)
2. Methylmalonate-semialdehyde dehydrogenase (propanol), EC 1.2.1.87
   Coenzyme A + Nicotinamide adenine dinucleotide + Propanal <-> H+ + Nicotinamide adenine dinucleotide - reduced + Propanoyl-CoA  (cytosol)

Aromatic Acid Breakdown
1. HPA permease
   H+ [periplasm] + 3 Hydroxyphenylacetic acid [periplasm] -> H+ [cytosol] + 3 Hydroxyphenylacetic acid [cytosol]
   Genes: WP_044439101.1 or WP_052521667.1
2. HPA monooxygenase, EC 1.14.14.9
   H+ + Nicotinamide adenine dinucleotide - reduced + O2 + 3 Hydroxyphenylacetic acid -> H2O + Nicotinamide adenine dinucleotide + 3-4-Dihydroxyphenylacetate  (cytosol)

Benzoate degradation
1. 3-oxoadipyl-CoA thiolase, EC 2.3.1.174
   Coenzyme A + 3-Oxoadipyl-CoA -> Acetyl-CoA + Succinyl-CoA  (cytosol)
   Genes: WP_044439914.1

Urea cycle and metabolism of amino groups
1. 4-Aminobutyraldehyde:NAD+ oxidoreductase, EC 1.2.1.3
   4-Aminobutanal + H2O + Nicotinamide adenine dinucleotide phosphate -> 4-Aminobutanoate + 2 H+ + Nicotinamide adenine dinucleotide phosphate - reduced  (cytosol)
   Genes: WP_044439871.1

Tyrosine metabolism
1. 5 carboxymethyl 2 hydroxymuconate delta isomerase, EC 5.3.3.10
   5-Carboxymethyl-2-hydroxymuconate -> 5-Carboxy-2-oxohept-3-enedioate  (cytosol)
2. 2-hydroxyhepta-2,4-diene-1,7-dioate isomerase
   2-Hydroxyhepta-2-4-dienedioate <-> 2-Oxohept-3-ene-1,7-dioate  (cytosol)
   Genes: WP_044440823.1

Aminosugars metabolism
1. Phosphoacetylglucosamine mutase, EC 5.4.2.3
   N-Acetyl-D-glucosamine 6-phosphate <-> N-Acetyl-D-glucosamine 1-phosphate  (cytosol)
   Genes: WP_044440057.1

Carbohydrate Metabolism
1. Acetolactate decarboxylase, EC 4.1.1.5
   (S)-2-Acetolactate + H+ -> CO2 + R Acetoin  (cytosol)
   Genes: WP_044439627.1

Fatty Acid Degradation
1. Acyl-CoA dehydrogenase (butanoyl-CoA), EC 1.3.99.2
   Crotonoyl-CoA + H+ + Nicotinamide adenine dinucleotide - reduced -> Butanoyl-CoA + Nicotinamide adenine dinucleotide  (cytosol)
   Genes: WP_044439178.1
2. Fatty acid  CoA ligase  tetradecanoate
   ATP + Coenzyme A + Tetradecanoate (n-C14:0) -> AMP + Diphosphate + Tetradecanoyl-CoA (n-C14:0CoA)  (cytosol)
   Genes: WP_044439752.1 or WP_044442850.1 or WP_044443477.1

Propanoate metabolism
1. Acetyl-CoA synthase (propionate), EC 6.2.1.17
   ATP + Coenzyme A + Propionate (n-C3:0) -> AMP + Propanoyl-CoA + Diphosphate  (cytosol)
   Genes: WP_044440672.1 or WP_044441751.1
2. (S)-Methylmalonate semialdehyde:NAD+ oxidoreductase (CoA-propanoylating), EC 1.2.1.27
   Coenzyme A + Nicotinamide adenine dinucleotide + (S)-Methylmalonate semialdehyde -> CO2 + Nicotinamide adenine dinucleotide - reduced + Propanoyl-CoA  (cytosol)
   Genes: WP_044439466.1

Nucleotides
1. Adenylate kinase (d form)
   DAMP + DATP <-> 2 DADP  (cytosol)
   Genes: WP_044440433.1

IMP Biosynthesis
1. Phosphoribosylaminoimidazole carboxylase, EC 4.1.1.21
   5-amino-1-(5-phospho-D-ribosyl)imidazole + CO2 <-> 5-amino-1-(5-phospho-D-ribosyl)imidazole-4-carboxylate + H+  (cytosol)
   Genes: WP_044441821.1 and WP_044441993.1

Ubiquinone Biosynthesis
1. S-adenosylmethione:2-demthylmenaquinone methyltransferase (menaquinone 8)
   2-Demethylmenaquinone 8 + S-Adenosyl-L-methionine + H+ -> S-Adenosyl-L-homocysteine + Menaquinol 8  (cytosol)
   Genes: WP_044442558.1

beta-Alanine metabolism
1. B alanine pyruvate aminotransferase, EC 2.6.1.18
   Beta-Alanine + Pyruvate <-> L-Alanine + Malonate semialdehyde  (cytosol)

Urea cycle/amino group metabolism
1. Arginase, EC 3.5.3.1
   L-Arginine + H2O -> Ornithine + Urea  (cytosol)
   Genes: WP_044438744.1

Aromatic Compound degradation
1. Benzaldehyde dehydrogenase, EC 1.2.1.29
   H2O + Nicotinamide adenine dinucleotide + Benzaldehyde -> 2 H+ + Nicotinamide adenine dinucleotide - reduced + Benzoate  (cytosol)
   Genes: WP_044441097.1

Folate biosynthesis
1. Dihydroneopterin aldolase
   Dihydroneopterin -> Glycolaldehyde + 2 Amino 4 hydroxy 6 hydroxymethyl 7 8 dihydropteridine  (cytosol)
2. PABB, EC 2.6.1.85
   Chorismate + Ammonium -> 4-amino-4-deoxychorismate + H2O  (cytosol)
   Genes: WP_084606207.1

UTP/CTP de novo Synthesis
1. DHORD3, EC 1.3.3.1
   (S)-Dihydroorotate + Menaquinone 6 <-> Orotate + Menaquinol 6  (cytosol)
   Genes: WP_044443247.1

Riboflavin metabolism
1. GTP cyclohydrolase II
   GTP + 3 H2O -> Formate + 2 H+ + Diphosphate + 2 5 Diamino 6 hydroxy 4 5 phosphoribosylamino pyrimidine  (cytosol)
   Genes: WP_044441776.1
2. Diaminohydroxyphosphoribosylaminopyrimidine deaminase
   H+ + H2O + 2 5 Diamino 6 hydroxy 4 5 phosphoribosylamino pyrimidine -> 5-Amino-6-(5'-phosphoribosylamino)uracil + Ammonium  (cytosol)
   Genes: WP_044441778.1

Valine, leucine and isoleucine degradation
1. 3-hydroxyacyl-CoA dehydratase (3-hydroxyisobutyryl-CoA) (mitochondria), EC 4.2.1.17
   H2O + 2-Methylprop-2-enoyl-CoA -> (S)-3-Hydroxyisobutyryl-CoA  (cytosol)

Methane metabolism
1. Formate dehydrogenase, EC 1.2.1.2
   Formate + Nicotinamide adenine dinucleotide -> CO2 + Nicotinamide adenine dinucleotide - reduced  (cytosol)
   Genes: WP_044439493.1 and WP_084605904.1

Glycine, serine and threonine metabolism
1. Glycine-cleavage complex, EC 1.4.4.2
   Glycine + H+ + Lipoylprotein -> CO2 + S Aminomethyldihydrolipoylprotein  (cytosol)
   Genes: WP_044438936.1

One carbon pool by folate
1. Glycine cleavage complex, EC 2.1.2.10
   5,6,7,8-Tetrahydrofolate + S Aminomethyldihydrolipoylprotein -> 5,10-Methylenetetrahydrofolate + Ammonium + Dihydrolipolprotein  (cytosol)
   Genes: WP_078714906.1 or (WP_044438938.1 and WP_078713803.1)

Putative Transporters
1. D-glucarate transport via proton symport, reversible
   D-Glucarate [extracellular space] + H+ [extracellular space] <-> D-Glucarate [cytosol] + H+ [cytosol]

Glucan Metabolism
1. Glucan hydrolysis by beta-1,4- and beta-1,3 glucosidase
   3 H2O + Beta-1,3/1,4-glucan (Barley, n=4, Glc beta1->3,4 Glc) -> 4 D-Glucose  (cytosol)
   Genes: WP_044440502.1 or WP_044443158.1
2. Glucan hydrolysis by beta-1,4- and beta-1,3 glucosidase
   5 H2O + Beta-1,3/1,4-glucan (Barley, n=6, Glc beta1->3,4 Glc) -> 6 D-Glucose  (cytosol)
   Genes: WP_044440502.1 or WP_044443158.1

Glyoxylate and dicarboxylate metabolism
1. Glycolate oxidase, EC 1.1.3.15
   Glycolate + O2 -> Glyoxylate + Hydrogen peroxide  (cytosol)
   Genes: WP_044438592.1 or WP_044442740.1
2. Glyoxylate oxidase
   Glyoxylate + H2O + Nicotinamide adenine dinucleotide -> 2 H+ + Nicotinamide adenine dinucleotide - reduced + Oxalate  (cytosol)
   Genes: WP_044439871.1 or WP_044443582.1

Glutathione metabolism
1. Glutathione peridoxase, EC 1.11.1.9
   2 Reduced glutathione + Hydrogen peroxide -> Oxidized glutathione + 2 H2O  (cytosol)
   Genes: WP_044441680.1
2. Glutathione hydralase (periplasmic), EC 3.4.19, 3.4.19.13
   Reduced glutathione + H2O -> Cys-Gly + L-Glutamate  (cytosol)

ICIT transport
1. Isocitrate transport inout via proton symport
   H+ [extracellular space] + Isocitrate [extracellular space] <-> H+ [cytosol] + Isocitrate [cytosol]
   Genes: WP_044439446.1

Lipids
1. B-ketoacyl synthetase (n-C14:0), EC 2.3.1.41
   Acetyl-CoA + 17 H+ + 6 Malonyl-CoA + 12 Nicotinamide adenine dinucleotide phosphate - reduced -> 6 CO2 + 7 Coenzyme A + 5 H2O + 12 Nicotinamide adenine dinucleotide phosphate + Tetradecanoate (n-C14:0)  (cytosol)
   Genes: WP_044438498.1 and WP_044441590.1

Fatty acid elongation
1. B-ketoacyl synthetase (palmitate, n-C16:0), EC 2.3.1.85
   Acetyl-CoA + 20 H+ + 7 Malonyl-CoA + 14 Nicotinamide adenine dinucleotide phosphate - reduced -> 7 CO2 + 8 Coenzyme A + 6 H2O + Hexadecanoate (n-C16:0) + 14 Nicotinamide adenine dinucleotide phosphate  (cytosol)
   Genes: WP_044438498.1 and WP_044441590.1

Channel-type facilitator
1. Potassium transport out via proton antiport
   Potassium [cytosol] + H+ [extracellular space] -> H+ [cytosol] + Potassium [extracellular space]
   Genes: WP_044439642.1 or WP_044439646.1 or WP_044440273.1

Laminarine Metabolism
1. Laminaribiase
   H2O + Laminaribiose -> 2 D-Glucose  (cytosol)
   Genes: WP_044440502.1 or WP_044443158.1

Inositol phosphate metabolism
1. Myo Inositol 1 phosphate synthase, EC 5.5.1.4
   D-Glucose 6-phosphate -> 1D-myo-Inositol 1-phosphate  (cytosol)

Inositol Metabolism
1. Methylmalonate-semialdehyde dehydrogenase (malonic semialdehyde), EC 1.2.1.27
   Coenzyme A + Malonate semialdehyde + Nicotinamide adenine dinucleotide -> Acetyl-CoA + CO2 + Nicotinamide adenine dinucleotide - reduced  (cytosol)
   Genes: WP_044439466.1

Sugar Metabolism
1. MOTS
   Maltoheptaose -> Maltooligosyltrehalose  (cytosol)
   Genes: WP_044442866.1
2. MOTH
   H2O + Maltooligosyltrehalose -> Maltopentaose + Trehalose  (cytosol)
   Genes: WP_044442865.1

Wood Ljungadhl Pathway
1. 5,10-methylenetetrahydrofolate reductase (Ferredoxin) Electron bifurcating
   H+ + 5,10-Methylenetetrahydrofolate + 2 Nicotinamide adenine dinucleotide - reduced + Ferredoxin (oxidized form 4:2) <-> 5-Methyltetrahydrofolate + 2 Nicotinamide adenine dinucleotide + Ferredoxin (reduced form 4:2)  (cytosol)

Nicotinate and nicotinamide metabolism
1. NAPRTase, EC 2.4.2.11
   H+ + Nicotinate + 5-Phospho-alpha-D-ribose 1-diphosphate -> Nicotinate D-ribonucleotide + Diphosphate  (cytosol)
   Genes: WP_078713591.1

Purine metabolism
1. Nucleoside diphosphate kinase  ATPIDP, EC 2.7.4.6
   ATP + IDP -> ADP + ITP  (cytosol)
   Genes: WP_044443109.1

Other
1. Ammomnium proton dissociation
   H+ + Ammonia <-> Ammonium  (cytosol)
   Genes: none (spontaneous)

Biomass and maintenance functions
1. Nucleoside-triphosphatase (ATP), EC 3.6.4.9
   ATP + H2O -> ADP + H+ + Phosphate  (cytosol)
   Genes: WP_044438783.1 or WP_044439657.1 or WP_044439837.1
2. ATP maintenance requirement, EC 3.6.1.15, 3.6.1.3, 3.6.1.5
   ATP + H2O -> ADP + H+ + Phosphate  (cytosol)
   Genes: none (spontaneous)

Gluconeogenesis
1. Pyruvate dehydrogenase (lipoamide), EC 1.2.4.1
   H+ + Pyruvate + Lipoamide -> CO2 + S-Acetyldihydrolipoamide  (cytosol)
   Genes: WP_044438998.1 or WP_044442773.1 or (WP_044441248.1 and WP_044441250.1)
2. Pyruvate dehydrogenase (dihydrolipoamide) reversible, EC 2.3.1.12
   Coenzyme A + S-Acetyldihydrolipoamide <-> Acetyl-CoA + Dihydrolipoamide  (cytosol)
   Genes: WP_044441251.1

Respiration
1. Polyphosphate kinase
   ATP + Diphosphate -> ADP + Inorganic triphosphate  (cytosol)
   Genes: WP_044440148.1 or WP_044442551.1
2. Polyphosphate kinase
   ATP + Phosphate -> ADP + Diphosphate  (cytosol)
   Genes: WP_044442551.1

CoA Biosynthesis
1. 4'-Phosphopantothenate:L-cysteine ligase, EC 6.3.2.5
   D-4'-Phosphopantothenate + ATP + L-Cysteine -> N-((R)-4-Phosphopantothenoyl)-L-cysteine + AMP + H+ + Diphosphate  (cytosol)
   Genes: WP_044439188.1

Vitamin B6 metabolism
1. Pyridoxine oxidase, EC 1.4.3.5
   O2 + Pyridoxine -> Hydrogen peroxide + Pyridoxal  (cytosol)
   Genes: WP_052521535.1

Alternate Carbon source
1. Raffinose hydrolase, EC 3.2.1.26
   H2O + Raffinose -> D-Fructose + Melibiose  (periplasm)

Secondary transporters
1. D sorbitol transport in via proton symport
   H+ [extracellular space] + D-Sorbitol [extracellular space] -> H+ [cytosol] + D-Sorbitol [cytosol]

Cofactor Metabolism
1. SHCHCS
   Isochorismate + Succinic semialdehyde -> 2-Succinyl-6-hydroxy-2,4-cyclohexadiene-1-carboxylate + Pyruvate  (cytosol)
   Genes: WP_044442549.1
2. SHCHF2
   Fe2+ + Sirohydrochlorin 2 -> 2 H+ + Siroheme  (cytosol)
   Genes: WP_044439127.1

Glycogen and sucrose metabolism
1. Sucrose phosphate synthase, EC 2.4.1.14
   D-Fructose 6-phosphate + UDPglucose -> H+ + Sucrose 6-phosphate + UDP  (cytosol)
   Genes: WP_044441027.1

Oxidoreduction of electron transfer metabolites
1. Succinyl-coA reductase (NADPH), EC 1.2.1.76
   H+ + Nicotinamide adenine dinucleotide phosphate - reduced + Succinyl-CoA <-> Coenzyme A + Nicotinamide adenine dinucleotide phosphate + Succinic semialdehyde  (cytosol)
   Genes: WP_044441768.1

Lipopolysaccharide biosynthesis
1. DTDP-4-dehydrorhamnose reductase, EC 1.1.1.133
   DTDP-L-rhamnose + Nicotinamide adenine dinucleotide phosphate <-> DTDP-4-dehydro-6-deoxy-L-mannose + H+ + Nicotinamide adenine dinucleotide phosphate - reduced  (cytosol)
   Genes: WP_044442678.1

Cofactor and Prosthetic Group Metabolism
1. Hydrogen peroxide reductase (thioredoxin), EC 1.11.1.16
   Hydrogen peroxide + Reduced thioredoxin -> 2 H2O + Oxidized thioredoxin  (cytosol)
   Genes: WP_044441680.1 or (WP_044440958.1 and WP_044442294.1) or (WP_044442294.1 and WP_044442833.1)

Thiamine metabolism
1. Thiaminase, EC 3.5.99.2
   H2O + Thiamin -> 4-Amino-5-hydroxymethyl-2-methylpyrimidine + 4-Methyl-5-(2-hydroxyethyl)-thiazole + H+  (cytosol)

Tryptophan metabolism
1. Tryptophan transaminase, EC 2.6.1.27
   2-Oxoglutarate + L-Tryptophan <-> L-Glutamate + Indolepyruvate  (cytosol)
   Genes: WP_044440865.1 or WP_044440956.1 or WP_044441599.1 or WP_044442937.1